Organism: Cyanidioschyzon merolae
Source: MapMan bin assignment (Mercator4 X4, Ensembl Plants 39)

Genes assigned to this bin (1):
- CYME_CMH115C (2-C-methyl-D-erythritol 4-phosphate cytidylyltransferase)

MapMan bin: Secondary metabolism > terpenoids > methylerythritol phosphate pathway > 4-diphosphocytidyl-2-C-methyl-D-erythritol synthase
Identifier: 9.1.2.4
Parent bin: Secondary metabolism > terpenoids > methylerythritol phosphate pathway
